# Glycerolipid metabolism - Ruminococcus albus
KEGG pathway ral00561
Organism: Ruminococcus albus (Prokaryotes > Bacteria > Clostridia > Ruminococcus)
Projected from a reference pathway through KEGG orthologs, so not all of it need apply to this organism.
Class: Metabolism > Lipid metabolism

## Acylglycerol degradation (module M00098, partly present)
1) Triacylglycerol => 1,2-Diacyl-sn-glycerol. Triacylglycerol + H2O <=> 1,2-Diacyl-sn-glycerol + Fatty acid (R02250, EC 3.1.1.3). Catalysed by triacylglycerol lipase: Rumal_1825.
2) 1,2-Diacyl-sn-glycerol => 1-Acylglycerol. 1,2-Diacyl-sn-glycerol + H2O <=> 1-Acylglycerol + Fatty acid (R02687, EC 3.1.1.3). Catalysed by triacylglycerol lipase: Rumal_1825.
3) 1-Acylglycerol => Glycerol. Reaction R01351. No gene is listed for this step.

## Further reactions
  1-Acyl-sn-glycerol 3-phosphate => Phosphatidate. Phosphatidate + CoA <=> 1-Acyl-sn-glycerol 3-phosphate + Acyl-CoA (R02241, EC 2.3.1.51). Catalysed by 1-acyl-sn-glycerol-3-phosphate acyltransferase: Rumal_1158.
  Glycerol => sn-Glycerol 3-phosphate. ATP + Glycerol <=> ADP + sn-Glycerol 3-phosphate (R00847, EC 2.7.1.30). Catalysed by glycerol kinase: Rumal_2329.
  Acyl phosphate + sn-Glycerol 3-phosphate => 1-Acyl-sn-glycerol 3-phosphate. Acyl phosphate + sn-Glycerol 3-phosphate <=> 1-Acyl-sn-glycerol 3-phosphate + Orthophosphate (R12241, EC 2.3.1.275). Catalysed by acyl phosphate:glycerol-3-phosphate acyltransferase: Rumal_2133.
  Diglucosyldiacylglycerol => Glycerophosphoglycoglycerolipid. Phosphatidylglycerol + Diglucosyldiacylglycerol <=> 1,2-Diacyl-sn-glycerol + Glycerophosphoglycoglycerolipid (R05081, EC 2.7.8.20). Catalysed by lipoteichoic acid synthase: Rumal_2788.
  Digalactosyl-diacylglycerol => 1,2-Diacyl-3-beta-D-galactosyl-sn-glycerol. Digalactosyl-diacylglycerol + H2O <=> 1,2-Diacyl-3-beta-D-galactosyl-sn-glycerol + D-Galactose (R04470, EC 3.2.1.22). Catalysed by alpha-galactosidase: Rumal_0146, Rumal_0597, Rumal_1008, Rumal_1055, Rumal_1567.
  alpha-Kojibiosyldiacylglycerol => Glycerophosphoglycoglycerolipid. Phosphatidylglycerol + alpha-Kojibiosyldiacylglycerol <=> 1,2-Diacyl-sn-glycerol + Glycerophosphoglycoglycerolipid (R10849, EC 2.7.8.20). Catalysed by lipoteichoic acid synthase: Rumal_2788.
  Acyl-[acyl-carrier protein] => Acyl phosphate. Acyl-[acyl-carrier protein] + Orthophosphate <=> Acyl phosphate + Acyl-carrier protein (R12240, EC 2.3.1.274). Catalysed by phosphate acyltransferase: Rumal_3083.

## Compounds on the reference map, across all species
UDP-glucose; Acyl-CoA; sn-Glycerol 3-phosphate; D-Glucose 1-phosphate; Glycerone phosphate; Glycerol; Fatty acid; Acyl-[acyl-carrier protein]; Glycerone; 3-Phospho-D-glycerate; D-Glycerate; Phosphatidate; Triacylglycerol; D-Glyceraldehyde; 2-Phospho-D-glycerate; 1,2-Diacyl-sn-glycerol; 1-Acyl-sn-glycerol 3-phosphate; 3-Hydroxypropanal; 1-Acylglycerol; Acyl phosphate; Propane-1,3-diol; 1,2-Diacyl-3-beta-D-galactosyl-sn-glycerol; 3-D-Glucosyl-1,2-diacylglycerol; 2-Acyl-3-O-(beta-D-galactosyl)-sn-glycerol; 1,2-Diacyl-3-[3-(alpha-D-N-acetylneuraminyl)-beta-D-galactosyl]-sn-glycerol; 3-beta-D-Galactosyl-sn-glycerol; Digalactosyl-diacylglycerol; Acyl1-monogalactosyl-diacylglycerol; Diglucosyldiacylglycerol; Glycerophosphoglycoglycerolipid; Lipoteichoic acid; 1,2-Diacyl-3-alpha-D-glucosyl-sn-glycerol; alpha-Kojibiosyldiacylglycerol; UDP-6-sulfoquinovose; Sulfoquinovosyldiacylglycerol; Glycerophosphoglycoglycerolipid; Lipoteichoic acid; 1,2-Diacyl-3-O-[beta-D-galactosyl-(1->6)-beta-D-galactosyl]-sn-glycerol

## Related pathways
  Glycolysis / Gluconeogenesis; Fatty acid degradation; Glycerophospholipid metabolism
